Glycerolipid metabolism - Ferruginibacter albus
KEGG pathway fei00561
Organism: Ferruginibacter albus (Prokaryotes > Bacteria > Bacteroidota > Ferruginibacter)
Genes are placed on KEGG's reference pathway by orthology. The organism may not use every step.
Class: Metabolism > Lipid metabolism

[Reactions]
- 1-Acyl-sn-glycerol 3-phosphate => Phosphatidate. Phosphatidate + CoA <=> 1-Acyl-sn-glycerol 3-phosphate + Acyl-CoA (R02241, EC 2.3.1.51). Catalysed by 1-acyl-sn-glycerol-3-phosphate acyltransferase: K9M53_04530, K9M53_10910, K9M53_13790.
- 1-Acylglycerol => Glycerol. 1-Acylglycerol + H2O <=> Glycerol + Fatty acid (R01351, EC 3.1.1.23). Catalysed by acylglycerol lipase: K9M53_09825.
- Acyl phosphate + sn-Glycerol 3-phosphate => 1-Acyl-sn-glycerol 3-phosphate. Acyl phosphate + sn-Glycerol 3-phosphate <=> 1-Acyl-sn-glycerol 3-phosphate + Orthophosphate (R12241, EC 2.3.1.275). Catalysed by acyl phosphate:glycerol-3-phosphate acyltransferase: plsY (K9M53_06935).
- 1,2-Diacyl-sn-glycerol => Phosphatidate. ATP + 1,2-Diacyl-sn-glycerol <=> ADP + Phosphatidate (R02240, EC 2.7.1.107). Catalysed by diacylglycerol kinase (ATP): K9M53_13900.
- Glycerol <=> D-Glyceraldehyde. Glycerol + NADP+ <=> D-Glyceraldehyde + NADPH + H+ (R01041, EC 1.1.1.2). Catalysed by alcohol dehydrogenase (NADP+): K9M53_07165.
- Acyl-[acyl-carrier protein] => Acyl phosphate. Acyl-[acyl-carrier protein] + Orthophosphate <=> Acyl phosphate + Acyl-carrier protein (R12240, EC 2.3.1.274). Catalysed by phosphate acyltransferase: plsX (K9M53_12195).
